Organism: Oryzicola mucosus. Proteins placed by automatic annotation (unreviewed entries).

Sub-pathway: 2-hydroxy-3-oxobutyl phosphate from D-ribulose 5-phosphate
Step 1 of 1: 3,4-dihydroxy-2-butanone-4-phosphate synthase (EC 4.1.99.12). Genes: ribB (ICI42_15415, A0A8J6PJF3)
  D-ribulose 5-phosphate = (2S)-2-hydroxy-3-oxobutyl phosphate + formate + H(+) [RHEA:18457]

Sub-pathway: 5-amino-6-(D-ribitylamino)uracil from GTP
Step 2 of 4: diaminohydroxyphosphoribosylaminopyrimidine deaminase (EC 3.5.4.26); 5-amino-6-(5-phosphoribosylamino)uracil reductase (EC 1.1.1.193). Genes: ribD (ICI42_18760, A0A8J6U963)
  2,5-diamino-6-hydroxy-4-(5-phosphoribosylamino)-pyrimidine + H2O + H(+) = 5-amino-6-(5-phospho-D-ribosylamino)uracil + NH4(+) [RHEA:21868]
  5-amino-6-(5-phospho-D-ribitylamino)uracil + NADP(+) = 5-amino-6-(5-phospho-D-ribosylamino)uracil + NADPH + H(+) [RHEA:17845]

Sub-pathway: riboflavin from 2-hydroxy-3-oxobutyl phosphate and 5-amino-6-(D-ribitylamino)uracil
Step 1 of 2: 6,7-dimethyl-8-ribityllumazine synthase (EC 2.5.1.78). Genes: ribH (ICI42_00555, A0A8J6PLD1), ribH (ICI42_18170, A0A8J6PYJ9)
  (2S)-2-hydroxy-3-oxobutyl phosphate + 5-amino-6-(D-ribitylamino)uracil = 6,7-dimethyl-8-(1-D-ribityl)lumazine + phosphate + 2 H2O + H(+) [RHEA:26152]

Pathway: riboflavin biosynthesis (cofactor biosynthesis) in Oryzicola mucosus.
